Organism: Pusillibacter faecalis. Proteins placed by automatic annotation (unreviewed entries).

Sub-pathway: (R)-pantoate from 3-methyl-2-oxobutanoate
Step 1 of 2: 3-methyl-2-oxobutanoate hydroxymethyltransferase (EC 2.1.2.11). Genes: panB_2 (MM59RIKEN_00270, A0A810QCH5)
  (6R)-5,10-methylene-5,6,7,8-tetrahydrofolate + 3-methyl-2-oxobutanoate + H2O = 2-dehydropantoate + (6S)-5,6,7,8-tetrahydrofolate [RHEA:11824]
Step 2 of 2: 2-dehydropantoate 2-reductase (EC 1.1.1.169). Genes: panE (MM59RIKEN_19630, A0A810Q9J7)
  (R)-pantoate + NADP(+) = 2-dehydropantoate + NADPH + H(+) [RHEA:16233]

Pathway: (R)-pantothenate biosynthesis (cofactor biosynthesis) in Pusillibacter faecalis.
